L-phenylalanine degradation in Cyanistes caeruleus

Class: Amino-acid degradation. Proteins placed by automatic annotation (unreviewed entries).

Sub-pathway: acetoacetate and fumarate from L-phenylalanine
Step 1 of 6: phenylalanine 4-monooxygenase (EC 1.14.16.1). Genes: PAH (A0A8C0UMG7)
  (6R)-L-erythro-5,6,7,8-tetrahydrobiopterin + L-phenylalanine + O2 = (4aS,6R)-4a-hydroxy-L-erythro-5,6,7,8-tetrahydrobiopterin + L-tyrosine [RHEA:20273]
Step 2 of 6: tyrosine transaminase (EC 2.6.1.5); aromatic-amino-acid transaminase (EC 2.6.1.57). Genes: TAT (A0A8C0U442)
  L-tyrosine + 2-oxoglutarate = 3-(4-hydroxyphenyl)pyruvate + L-glutamate [RHEA:15093]
Step 4 of 6: homogentisate 1,2-dioxygenase (EC 1.13.11.5). Genes: HGD (A0A8C0UY04)
  homogentisate + O2 = 4-maleylacetoacetate + H(+) [RHEA:15449]
Step 5 of 6: maleylacetoacetate isomerase (EC 5.2.1.2); glutathione transferase (EC 2.5.1.18). Genes: GSTZ1 (A0A8C0V8B5)
  4-maleylacetoacetate = 4-fumarylacetoacetate [RHEA:14817]
  RX + glutathione = an S-substituted glutathione + a halide anion + H(+) [RHEA:16437]
Step 6 of 6: fumarylacetoacetase (EC 3.7.1.2). Genes: FAH (A0A8C0URC3)
  4-fumarylacetoacetate + H2O = acetoacetate + fumarate + H(+) [RHEA:10244]
